Organism: Polaribacter aestuariivivens. Proteins placed by automatic annotation (unreviewed entries).

Sub-pathway: L-tryptophan from chorismate
Step 2 of 5: anthranilate phosphoribosyltransferase (EC 2.4.2.18). Genes: trpD (FDT66_10515, A0A5S3N4W9)
  N-(5-phospho-beta-D-ribosyl)anthranilate + diphosphate = 5-phospho-alpha-D-ribose 1-diphosphate + anthranilate [RHEA:11768]
Step 3 of 5: phosphoribosylanthranilate isomerase (EC 5.3.1.24). Genes: trpF (FDT66_10500, A0A5S3N2I3)
  N-(5-phospho-beta-D-ribosyl)anthranilate = 1-(2-carboxyphenylamino)-1-deoxy-D-ribulose 5-phosphate [RHEA:21540]
Step 4 of 5: indole-3-glycerol-phosphate synthase (EC 4.1.1.48). Genes: trpC (FDT66_10505, A0A5S3N410)
  1-(2-carboxyphenylamino)-1-deoxy-D-ribulose 5-phosphate + H(+) = (1S,2R)-1-C-(indol-3-yl)glycerol 3-phosphate + CO2 + H2O [RHEA:23476]
Step 5 of 5: tryptophan synthase (EC 4.2.1.20). Genes: trpB (FDT66_10495, A0A5S3N2R9), trpA (FDT66_10490, A0A5S3N838)
  (1S,2R)-1-C-(indol-3-yl)glycerol 3-phosphate + L-serine = D-glyceraldehyde 3-phosphate + L-tryptophan + H2O [RHEA:10532]

Pathway: L-tryptophan biosynthesis (amino-acid biosynthesis) in Polaribacter aestuariivivens.
